Organism: Pseudothermotoga lettingae TMO. Proteins placed by automatic annotation (unreviewed entries).

Sub-pathway: (S)-tetrahydrodipicolinate from L-aspartate
Step 1 of 4: aspartate kinase (EC 2.7.2.4). Genes: Tlet_0731 (A8F563), Tlet_1364 (A8F6Y7)
  L-aspartate + ATP = 4-phospho-L-aspartate + ADP [RHEA:23776]
Step 3 of 4: 4-hydroxy-tetrahydrodipicolinate synthase (EC 4.3.3.7). Genes: dapA (Tlet_0733, A8F565)
  L-aspartate 4-semialdehyde + pyruvate = (2S,4S)-4-hydroxy-2,3,4,5-tetrahydrodipicolinate + H2O + H(+) [RHEA:34171]
Step 4 of 4: 4-hydroxy-tetrahydrodipicolinate reductase (EC 1.17.1.8). Genes: dapB (Tlet_0732, A8F564)
  (S)-2,3,4,5-tetrahydrodipicolinate + NAD(+) + H2O = (2S,4S)-4-hydroxy-2,3,4,5-tetrahydrodipicolinate + NADH + H(+) [RHEA:35323]
  (S)-2,3,4,5-tetrahydrodipicolinate + NADP(+) + H2O = (2S,4S)-4-hydroxy-2,3,4,5-tetrahydrodipicolinate + NADPH + H(+) [RHEA:35331]

Sub-pathway: L-lysine from DL-2,6-diaminopimelate
Step 1 of 1: diaminopimelate decarboxylase (EC 4.1.1.20). Genes: lysA (Tlet_1265, A8F6N9)
  meso-2,6-diaminopimelate + H(+) = L-lysine + CO2 [RHEA:15101]

Pathway: L-lysine biosynthesis via DAP pathway (amino-acid biosynthesis) in Pseudothermotoga lettingae TMO.
